# External stimuli response > pathogen > effector-triggered immunity (ETI) network > RIN4-RPM1 immune signalling

Organism: Asparagus officinalis
Source: MapMan bin assignment (PLAZA 5.0)

External stimuli response > pathogen > effector-triggered immunity (ETI) network > RIN4-RPM1 immune signalling > RPM1-interacting factor (RIN4) (3):
evm.TU.AsparagusV1_04.1358.V1.1, evm.TU.AsparagusV1_09.1036.V1.1, evm.TU.AsparagusV1_10.505.V1.1

External stimuli response > pathogen > effector-triggered immunity (ETI) network > RIN4-RPM1 immune signalling > RIN4-regulatory factor (GCN4) (1):
evm.TU.AsparagusV1_05.1825.V1.1

Identifier: 26.9.2.2
Parent bin: External stimuli response > pathogen > effector-triggered immunity (ETI) network
Child terms with annotated genes: External stimuli response > pathogen > effector-triggered immunity (ETI) network > RIN4-RPM1 immune signalling > RPM1-interacting factor (RIN4) (3); External stimuli response > pathogen > effector-triggered immunity (ETI) network > RIN4-RPM1 immune signalling > RIN4-regulatory factor (GCN4) (1)
